Pathway: Sulfur metabolism - Staphylococcus haemolyticus JCSC1435
KEGG pathway sha00920
Organism: Staphylococcus haemolyticus JCSC1435 (Prokaryotes > Bacteria > Bacilli > Staphylococcus)
Genes are placed on KEGG's reference pathway by orthology. The organism may not use every step.
Class: Metabolism > Energy metabolism

Sulfur is an essential element for life and the metabolism of organic sulfur compounds plays an important role in the global sulfur cycle. Sulfur occurs in various oxidation states ranging from +6 in sulfate to -2 in sulfide (H2S). Sulfate reduction can occur in both an energy consuming assimilatory pathway and an energy producing dissimilatory pathway. The assimilatory pathway, which is found in a wide range of organisms, produces reduced sulfur compounds for the biosynthesis of S-containing amino acids and does not lead to direct excretion of sulfide. In the dissimilatory pathway, which is restricted to obligatory anaerobic bacterial and archaeal lineages, sulfate (or sulfur) is the terminal electron acceptor of the respiratory chain producing large quantities of inorganic sulfide. Both pathways start from the activation of sulfate by reaction with ATP to form adenylyl sulfate (APS). In the assimilatory pathway APS is converted to 3'-phosphoadenylyl sulfate (PAPS) and then reduced to sulfite, and sulfite is further reduced to sulfide by the assimilatory sulfite reductase. In the dissimilatory pathway APS is directly reduced to sulfite, and sulfite is further reduced to sulfide by the dissimilatory sulfite reductase. The capacity for oxidation of sulfur is quite widespread among bacteria and archaea, comprising phototrophs and chemolithoautotrophs. The SOX (sulfur-oxidation) system is a well-known sulfur oxidation pathway and is found in both photosynthetic and non-photosynthetic sulfur-oxidizing bacteria. Green sulfur bacteria and purple sulfur bacteria carry out anoxygenic photosynthesis with reduced sulfur compounds such as sulfide and elemental sulfur, as well as thiosulfate (in some species with the SOX system), as the electron donor for photoautotrophic growth. In some chemolithoautotrophic sulfur oxidizers (such as Thiobacillus denitrificans), it has been suggested that dissimilatory sulfur reduction enzymes operate in the reverse direction, forming a sulfur oxidation pathway from sulfite to APS and then to sulfate.

## Assimilatory sulfate reduction, sulfate => H2S (module M00176, complete in this genome)
1) Sulfate <=> Adenylyl sulfate. ATP + Sulfate <=> Diphosphate + Adenylyl sulfate (R00529, EC 2.7.7.4). Catalysed by sulfate adenylyltransferase: unnamed protein product (SH0419).
2) Adenylyl sulfate => 3'-Phosphoadenylyl sulfate. ATP + Adenylyl sulfate <=> ADP + 3'-Phosphoadenylyl sulfate (R00509, EC 2.7.1.25). Catalysed by adenylylsulfate kinase: unnamed protein product (SH0420).
3) 3'-Phosphoadenylyl sulfate => Sulfite. Thioredoxin + 3'-Phosphoadenylyl sulfate <=> Thioredoxin disulfide + Sulfite + Adenosine 3',5'-bisphosphate (R02021, EC 1.8.4.8). Catalysed by phosphoadenosine phosphosulfate reductase: unnamed protein product (SH0413).
4) Sulfite <=> Hydrogen sulfide. Hydrogen sulfide + 3 NADP+ + 3 H2O <=> Sulfite + 3 NADPH + 3 H+ (R00858, EC 1.8.1.2). Catalysed by sulfite reductase (NADPH) flavoprotein alpha-component: cysJ (SH0414); sulfite reductase (NADPH) hemoprotein beta-component: unnamed protein product (SH0415).

## Cysteine biosynthesis, serine => cysteine (module M00021, complete in this genome)
1) L-Serine => O-Acetyl-L-serine. L-Serine + Acetyl-CoA <=> O-Acetyl-L-serine + CoA (R00586, EC 2.3.1.30). Catalysed by serine O-acetyltransferase: cysE (SH2480).
2) O-Acetyl-L-serine + Hydrogen sulfide => L-Cysteine. O-Acetyl-L-serine + Hydrogen sulfide <=> L-Cysteine + Acetate (R00897, EC 2.5.1.47). Catalysed by cysteine synthase: cysK (SH2497).

## Further reactions
* 3'-Phosphoadenylyl sulfate => Adenylyl sulfate. 3'-Phosphoadenylyl sulfate + H2O <=> Adenylyl sulfate + Orthophosphate (R00508, EC 3.1.3.7). Catalysed by bifunctional oligoribonuclease and PAP phosphatase NrnA: unnamed protein product (SH1221).
* O-Succinyl-L-homoserine + Hydrogen sulfide => Succinate + L-Homocysteine. O-Succinyl-L-homoserine + Hydrogen sulfide <=> L-Homocysteine + Succinate (R01288, EC 2.5.1.48). Catalysed by cystathionine gamma-synthase: unnamed protein product (SH2635).
* L-Homocysteine => Hydrogen sulfide. L-Homocysteine + H2O <=> Hydrogen sulfide + Ammonia + 2-Oxobutanoate (R01283, EC 4.4.1.2). Catalysed by cystathionine gamma-lyase / homocysteine desulfhydrase: metB (SH2548).
* L-Homoserine => O-Succinyl-L-homoserine. Succinyl-CoA + L-Homoserine <=> CoA + O-Succinyl-L-homoserine (R01777, EC 2.3.1.46). Catalysed by homoserine O-acetyltransferase/O-succinyltransferase: unnamed protein product (SH0011).

## Modules complete in this genome
* Cysteine biosynthesis, serine => cysteine (M00021)
* Assimilatory sulfate reduction, sulfate => H2S (M00176)
